L-serine biosynthesis in Allobosea vaviloviae

Class: Amino-acid biosynthesis. Proteins placed by automatic annotation (unreviewed entries).

Sub-pathway: L-serine from 3-phospho-D-glycerate
Step 1 of 3: phosphoglycerate dehydrogenase (EC 1.1.1.95); 2-oxoglutarate reductase (EC 1.1.1.399). Genes: AE618_05475 (A0A0N0MCD8), AE618_20720 (A0A0N1FC18), BHK69_00665 (A0A1D7TVR2), BHK69_01360 (A0A1D7TW26)
  (2R)-3-phosphoglycerate + NAD(+) = 3-phosphooxypyruvate + NADH + H(+) [RHEA:12641]
  (R)-2-hydroxyglutarate + NAD(+) = 2-oxoglutarate + NADH + H(+) [RHEA:49612]
Step 2 of 3: phosphoserine transaminase (EC 2.6.1.52). Genes: AE618_05470 (A0A0N1F7A5), BHK69_00660 (A0A1D7TVQ6)
  O-phospho-L-serine + 2-oxoglutarate = 3-phosphooxypyruvate + L-glutamate [RHEA:14329]
Step 3 of 3: phosphoserine phosphatase (EC 3.1.3.3). Genes: BHK69_24870 (A0A1D7U7A0)
  O-phospho-L-serine + H2O = L-serine + phosphate [RHEA:21208]
  O-phospho-D-serine + H2O = D-serine + phosphate [RHEA:24873]
Step 3 of 3: phosphoserine phosphatase (EC 3.1.3.3). Genes: AE618_00655 (A0A0N1F856)
  O-phospho-D-serine + H2O = D-serine + phosphate [RHEA:24873]
  O-phospho-L-serine + H2O = L-serine + phosphate [RHEA:21208]
